Glutathione metabolism in Winslowiella iniecta

Class: Sulfur metabolism. Proteins placed by automatic annotation (unreviewed entries).

Member: glutathione gamma-glutamate hydrolase (EC 3.4.19.13); gamma-glutamyltransferase (EC 2.3.2.2). Genes: ggt (NG42_06430, A0A0L7T6R4)
  an S-substituted glutathione + H2O = an S-substituted L-cysteinylglycine + L-glutamate [RHEA:59468]
  an N-terminal (5-L-glutamyl)-[peptide] + an alpha-amino acid = 5-L-glutamyl amino acid + an N-terminal L-alpha-aminoacyl-[peptide] [RHEA:23904]
  glutathione + H2O = L-cysteinylglycine + L-glutamate [RHEA:28807]
